Xylan Metabolism in Ruania albidiflava DSM 18029
Subsystem of EMBL GEMs Ruania albidiflava DSM 18029, a genome-scale metabolic model of Ruania albidiflava DSM 18029. It holds 6 reactions and 3 genes.
The model file names no subsystems; reactions are grouped by the subsystem or pathway that their identifiers have in BiGG, VMH, KEGG or MetaCyc, so a group may be only a fragment of its pathway.

1. Alpha-glucuronidase, de-branching xylan (GLCURS1)
   H2O + Xylan (4 backbone units, 1 glcur side chain) <-> D-Glucuronate + Xylotetraose  (cytosol)

2. Exo-xylosidase (XYLOS1)
   3 H2O + Xylotetraose <-> 4 D-Xylose  (cytosol)
   Genes: WP_022917839.1 or WP_022918748.1

3. Exo-xylosidase (XYLOS2)
   2 H2O + Xylotriose <-> 3 D-Xylose  (cytosol)
   Genes: WP_022917839.1 or WP_022918748.1

4. Exo-xylosidase (XYLOS3)
   H2O + Xylobiose <-> 2 D-Xylose  (cytosol)
   Genes: WP_022917839.1 or WP_022918748.1

5. Xylanase (endo-acting) (extracellular) (XYL2e)
   H2O + Xylan (12 backbone units, 3 glcur side chain) -> Xylan (4 backbone units, 1 glcur side chain) + Xylan (8 backbone units, 2 glcur side chain)  (extracellular space)
   Genes: WP_022918491.1

6. Xylanase (endo-acting) (extracellular) (XYLe)
   H2O + Xylan (8 backbone units, 2 glcur side chain) -> 2 Xylan (4 backbone units, 1 glcur side chain)  (extracellular space)
   Genes: WP_022918491.1